Organism: Physcomitrium patens
Source: MapMan bin assignment (MapMan store resource 542)

Genes assigned to this bin (1):
- pp3c3_21840v3.1

MapMan bin: Cellular respiration > oxidative phosphorylation > NADH dehydrogenase complex > assembly > assembly factor (NDUFAF1)
Identifier: 2.4.1.5.2
Parent bin: Cellular respiration > oxidative phosphorylation > NADH dehydrogenase complex > assembly
